RNA processing > organelle machinery > pre-mRNA splicing > plastidial RNA splicing > group-II intron splicing
Salvia bowleyana, MapMan bin assignment (PLAZA 5.0)

Identifier: 16.11.4.1.1
Parent bin: RNA processing > organelle machinery > pre-mRNA splicing > plastidial RNA splicing
Child terms with annotated genes: RNA processing > organelle machinery > pre-mRNA splicing > plastidial RNA splicing > group-II intron splicing > maturase (MatK) (1); RNA processing > organelle machinery > pre-mRNA splicing > plastidial RNA splicing > group-II intron splicing > cPTH splicing factor (2); RNA processing > organelle machinery > pre-mRNA splicing > plastidial RNA splicing > group-II intron splicing > splicing factor (WSL4) (1); RNA processing > organelle machinery > pre-mRNA splicing > plastidial RNA splicing > group-II intron splicing > ribonuclease (RNC1) (1); RNA processing > organelle machinery > pre-mRNA splicing > plastidial RNA splicing > group-II intron splicing > RNA helicase (ISE2) (2); RNA processing > organelle machinery > pre-mRNA splicing > plastidial RNA splicing > group-II intron splicing > basal splicing factor (WTF1) (1); RNA processing > organelle machinery > pre-mRNA splicing > plastidial RNA splicing > group-II intron splicing > splicing factor (mTERF4) (4); RNA processing > organelle machinery > pre-mRNA splicing > plastidial RNA splicing > group-II intron splicing > CRS2-CAF splicing factor complexes (2)

RNA processing > organelle machinery > pre-mRNA splicing > plastidial RNA splicing > group-II intron splicing > maturase (MatK) (1):
SalBow1G8010

RNA processing > organelle machinery > pre-mRNA splicing > plastidial RNA splicing > group-II intron splicing > cPTH splicing factor (2):
SalBow7G3806 SalBow5G3640

RNA processing > organelle machinery > pre-mRNA splicing > plastidial RNA splicing > group-II intron splicing > splicing factor (WSL4) (1):
SalBow5G4649

RNA processing > organelle machinery > pre-mRNA splicing > plastidial RNA splicing > group-II intron splicing > ribonuclease (RNC1) (1):
SalBow6G1211

RNA processing > organelle machinery > pre-mRNA splicing > plastidial RNA splicing > group-II intron splicing > RNA helicase (ISE2) (2):
SalBow2G0827, SalBow2G2106

RNA processing > organelle machinery > pre-mRNA splicing > plastidial RNA splicing > group-II intron splicing > basal splicing factor (WTF1) (1):
SalBow3G3470

RNA processing > organelle machinery > pre-mRNA splicing > plastidial RNA splicing > group-II intron splicing > splicing factor (mTERF4) (4):
- SalBow8G0021
- SalBow8G1752
- SalBow8G4812
- SalBow8G5301

RNA processing > organelle machinery > pre-mRNA splicing > plastidial RNA splicing > group-II intron splicing > CRS2-CAF splicing factor complexes (2):
- SalBow8G1051
- SalBow8G2593
